Organism: Bacteroides plebeius
Category: Metabolite Pathway / Metabolic
Propagated by homology from SMP0002084

Description:
Adenosine is first incorporated into the cytosol through either a nupG or a nupC transporter. Once in the cytosol, adenosine is degraded into adenine by reacting with a water and a adenosine nucleosidase, releasing a D-ribofuranose and a adenine. The adenine then reacts with a PRPP through a adenine phosphoribosyltransferase resulting in the release of a pyrophosphate and an AMP . The AMP in turn reacts with a water molecule through a AMP nucleosidase resulting in the release of a D-ribofuranose 5-phosphate and a adenine.

Compounds and other labels in the diagram:
Adenine; Adenosine; Adenosine monophosphate; D-Ribose 5-phosphate; Hydrogen Ion; Magnesium; Phosphoribosyl pyrophosphate; Pyrophosphate; Water; β-D-ribofuranose

Pathway: Adenine and Adenosine Salvage III (SMP0646434, PW686779)